IMP biosynthesis via de novo pathway in Aeromicrobium chenweiae

Class: Purine metabolism. Proteins placed by automatic annotation (unreviewed entries).

Sub-pathway: IMP from 5-formamido-1-(5-phospho-D-ribosyl)imidazole-4-carboxamide
Step 1 of 1: IMP cyclohydrolase (EC 3.5.4.10); phosphoribosylaminoimidazolecarboxamide formyltransferase (EC 2.1.2.3). Genes: purH (C3E78_14310, A0A2S0WPP0)
  IMP + H2O = 5-formamido-1-(5-phospho-D-ribosyl)imidazole-4-carboxamide [RHEA:18445]
  (6R)-10-formyltetrahydrofolate + 5-amino-1-(5-phospho-beta-D-ribosyl)imidazole-4-carboxamide = 5-formamido-1-(5-phospho-D-ribosyl)imidazole-4-carboxamide + (6S)-5,6,7,8-tetrahydrofolate [RHEA:22192]

Sub-pathway: N(1)-(5-phospho-D-ribosyl)glycinamide from 5-phospho-alpha-D-ribose 1-diphosphate
Step 1 of 2: amidophosphoribosyltransferase (EC 2.4.2.14). Genes: purF (C3E78_01890, A0A2S0WIF6)
  5-phospho-beta-D-ribosylamine + L-glutamate + diphosphate = 5-phospho-alpha-D-ribose 1-diphosphate + L-glutamine + H2O [RHEA:14905]
Step 2 of 2: phosphoribosylamine--glycine ligase (EC 6.3.4.13). Genes: purD (C3E78_01755, A0A2S0WIB3)
  5-phospho-beta-D-ribosylamine + glycine + ATP = N(1)-(5-phospho-beta-D-ribosyl)glycinamide + ADP + phosphate + H(+) [RHEA:17453]

Sub-pathway: N(2)-formyl-N(1)-(5-phospho-D-ribosyl)glycinamide from N(1)-(5-phospho-D-ribosyl)glycinamide (10-formyl THF route)
Step 1 of 1: phosphoribosylglycinamide formyltransferase 1 (EC 2.1.2.2). Genes: purN (C3E78_14315, A0A2S0WPN6)
  N(1)-(5-phospho-beta-D-ribosyl)glycinamide + (6R)-10-formyltetrahydrofolate = N(2)-formyl-N(1)-(5-phospho-beta-D-ribosyl)glycinamide + (6S)-5,6,7,8-tetrahydrofolate + H(+) [RHEA:15053]

Sub-pathway: 5-amino-1-(5-phospho-D-ribosyl)imidazole from N(2)-formyl-N(1)-(5-phospho-D-ribosyl)glycinamide
Step 1 of 2: phosphoribosylformylglycinamidine synthase (EC 6.3.5.3). Genes: purL (C3E78_01860, A0A2S0WI95), purS (C3E78_01780, A0A2S0WID6)
  N(2)-formyl-N(1)-(5-phospho-beta-D-ribosyl)glycinamide + L-glutamine + ATP + H2O = 2-formamido-N(1)-(5-O-phospho-beta-D-ribosyl)acetamidine + L-glutamate + ADP + phosphate + H(+) [RHEA:17129]
Step 1 of 2: phosphoribosylformylglycinamidine synthase (EC 6.3.5.3); glutaminase (EC 3.5.1.2). Genes: purQ (C3E78_01785, A0A2S0WI99)
  N(2)-formyl-N(1)-(5-phospho-beta-D-ribosyl)glycinamide + L-glutamine + ATP + H2O = 2-formamido-N(1)-(5-O-phospho-beta-D-ribosyl)acetamidine + L-glutamate + ADP + phosphate + H(+) [RHEA:17129]
  L-glutamine + H2O = L-glutamate + NH4(+) [RHEA:15889]
Step 2 of 2: phosphoribosylformylglycinamidine cyclo-ligase (EC 6.3.3.1). Genes: purM (C3E78_01895, A0A2S0WRX6)
  2-formamido-N(1)-(5-O-phospho-beta-D-ribosyl)acetamidine + ATP = 5-amino-1-(5-phospho-beta-D-ribosyl)imidazole + ADP + phosphate + H(+) [RHEA:23032]

Sub-pathway: 5-amino-1-(5-phospho-D-ribosyl)imidazole-4-carboxylate from 5-amino-1-(5-phospho-D-ribosyl)imidazole (N5-CAIR route)
Step 1 of 2: 5-(carboxyamino)imidazole ribonucleotide synthase (EC 6.3.4.18). Genes: purK (C3E78_13905, A0A2S0WSG7)
  5-amino-1-(5-phospho-beta-D-ribosyl)imidazole + hydrogencarbonate + ATP = 5-carboxyamino-1-(5-phospho-D-ribosyl)imidazole + ADP + phosphate + 2 H(+) [RHEA:19317]
Step 2 of 2: 5-(carboxyamino)imidazole ribonucleotide mutase (EC 5.4.99.18). Genes: purE (C3E78_13900, A0A2S0WPD9)
  5-carboxyamino-1-(5-phospho-D-ribosyl)imidazole + H(+) = 5-amino-1-(5-phospho-D-ribosyl)imidazole-4-carboxylate [RHEA:13193]

Sub-pathway: 5-amino-1-(5-phospho-D-ribosyl)imidazole-4-carboxamide from 5-amino-1-(5-phospho-D-ribosyl)imidazole-4-carboxylate
Step 1 of 2: phosphoribosylaminoimidazolesuccinocarboxamide synthase (EC 6.3.2.6). Genes: purC (C3E78_01770, A0A2S0WIJ3)
  5-amino-1-(5-phospho-D-ribosyl)imidazole-4-carboxylate + L-aspartate + ATP = (2S)-2-[5-amino-1-(5-phospho-beta-D-ribosyl)imidazole-4-carboxamido]succinate + ADP + phosphate + 2 H(+) [RHEA:22628]
Step 2 of 2: adenylosuccinate lyase (EC 4.3.2.2). Genes: C3E78_01760 (A0A2S0WI92)
  (2S)-2-[5-amino-1-(5-phospho-beta-D-ribosyl)imidazole-4-carboxamido]succinate = 5-amino-1-(5-phospho-beta-D-ribosyl)imidazole-4-carboxamide + fumarate [RHEA:23920]
  N(6)-(1,2-dicarboxyethyl)-AMP = fumarate + AMP [RHEA:16853]

Sub-pathway: formate from 10-formyl-5,6,7,8-tetrahydrofolate
Step 1 of 1: formyltetrahydrofolate deformylase (EC 3.5.1.10). Genes: purU (C3E78_04145, A0A2S0WJG1), purU (C3E78_14245, A0A2S0WPV5)
  (6R)-10-formyltetrahydrofolate + H2O = (6S)-5,6,7,8-tetrahydrofolate + formate + H(+) [RHEA:19833]
